EMBL GEMs Niabella ginsenosidivorans BS26: Anaplerotic Reactions
Organism: Niabella ginsenosidivorans BS26
5 reactions and 7 genes.
The model file names no subsystems; reactions are grouped by the subsystem or pathway that their identifiers have in BiGG, VMH, KEGG or MetaCyc, so a group may be only a fragment of its pathway.

- L-Malate + NADP+ => CO2 + NADPH + Pyruvate in the cytosol. Malic enzyme (NADP) (EC 1.1.1.40), encoded by WP_067751054.1.
- H2O + Diphosphate => H+ + 2 Phosphate in the cytosol. Inorganic diphosphatase (EC 3.6.1.1), encoded by WP_067753760.1 or WP_067757110.1 or WP_067757560.1 or WP_067759124.1.
- H2O + Inorganic triphosphate => H+ + Phosphate + Diphosphate in the cytosol. Inorganic triphosphatase (EC 3.6.1.25), encoded by WP_067753760.1 or WP_067759124.1.
- CO2 + H2O + Phosphoenolpyruvate => H+ + Oxaloacetate + Phosphate in the cytosol. Phosphoenolpyruvate carboxylase (EC 4.1.1.31), encoded by WP_067750906.1.
- ATP + Oxaloacetate => ADP + CO2 + Phosphoenolpyruvate in the cytosol. Phosphoenolpyruvate carboxykinase (EC 4.1.1.49), encoded by WP_067756981.1.

Genes: WP_067751054.1, WP_067753760.1, WP_067757110.1, WP_067757560.1, WP_067759124.1, WP_067750906.1, WP_067756981.1